Glyoxylate and dicarboxylate metabolism in Mycobacterium heckeshornense
Subsystem of 110505.10 (emmamglass/ProbioticsAndWomensHealth), a genome-scale metabolic model of Mycobacterium heckeshornense. It holds 14 reactions and 35 genes.
The model file names no subsystems; reactions are grouped by the subsystem or pathway that their identifiers have in BiGG, VMH, KEGG or MetaCyc, so a group may be only a fragment of its pathway.
The model names genes by KEGG entries, such as mxe:MYXE_43160. These are probably homologs, not this organism's own genes.

1. Aminomethyltransferase, EC 1.4.4.2, 1.8.1.4, 2.1.2.10
   Glycine + Tetrahydrofolate + NAD ⇌ NH3 + 5-10-Methylenetetrahydrofolate + NADH + CO2  (cytosol)
   Genes: mxe:MYXE_43160 or mxe:MYXE_21370 or mmas:MYMAC_006077 or des:DSOUD_2790 or mxe:MYXE_25810 or mxe:MYXE_25750 or pcq:PcP3B5_36010 or cthm:CFE_2278

2. Nad+ Oxidoreductase, EC 1.17.1.9, 1.2.1.2
   Formate + NAD → NADH + CO2  (cytosol)
   Genes: bih:BIP78_0424 or tbc:A0O31_00025 or art:Arth_3721 or pdx:Psed_3041 or dsf:UWK_01281 or msm:MSMEG_3521

3. (2S)-ethylmalonyl-CoA epimerase, EC 5.1.99.1
   Ethylmalonyl-CoA ⇌ (2R)-ethylmalonyl-CoA  (cytosol)
   Genes: mxe:MYXE_16480 or fsy:FsymDg_3823 or mva:Mvan_4982

4. ICL, EC 4.1.3.1
   D-threo-Isocitric acid ⇌ Glyoxalate + Succinate  (cytosol)
   Genes: mxe:MYXE_24410 or mxe:MYXE_43100

5. (R)-Glycerate:NADP+ oxidoreductase, EC 1.1.1.60
   NADP + Glycerate ⇌ Tartronate semialdehyde + NADPH + H+  (cytosol)
   Genes: mxe:MYXE_10920

6. 2-Hydroxy-3-Oxopropionate Reductase, EC 1.1.1.60
   NAD + Glycerate ⇌ NADH + H+ + Tartronate semialdehyde  (cytosol)
   Genes: mxe:MYXE_10920

7. (3R)-3-Hydroxybutanoyl-CoA hydro-lyase, EC 4.2.1.55
   (R)-3-Hydroxybutanoyl-CoA ⇌ H2O + Crotonyl-CoA  (cytosol)
   Genes: mxa:MXAN_3019 or acid:CBP33_00370 or dwd:DSCW_55620 or pgv:SL003B_3444

8. CAT, EC 1.11.1.21, 1.11.1.6
   2 H2O2 → 2 H2O + O2  (cytosol)
   Genes: rsa:RSal33209_0845 or hhy:Halhy_5666 or mxe:MYXE_37570

9. (R)-3-Hydroxybutanoyl-CoA:NADP+ oxidoreductase, EC 1.1.1.36
   (R)-3-Hydroxybutanoyl-CoA + NADP ⇌ NADPH + H+ + Acetoacetyl-CoA  (cytosol)
   Genes: miv:C4E04_02890

10. Phosphoglycolate Phosphatase, Glyoxysomal, EC 3.1.3.18
   2-Phosphoglycolate + H2O → Phosphate + Glycolate  (cytosol)
   Genes: mxe:MYXE_20870 or cgy:CGLY_10085 or gbi:PG2T_11870

11. (S)-2-Hydroxy-Acid Oxidase, EC 1.1.3.15
   O2 + Glycolate → H2O2 + Glyoxalate  (cytosol)
   Genes: mxe:MYXE_15740

12. rxn03440, EC 4.2.1.148
   L-erythro-3-Methylmalyl-CoA ⇌ H2O + Mesaconyl-CoA  (cytosol)
   Genes: cyy:CPC19_06535

13. Oxalate:CoA ligase (AMP-forming), EC 6.2.1.8
   ATP + CoA + Oxalate → Oxalyl-CoA + PPi + AMP + H+  (cytosol)
   Genes: mgo:AFA91_14175

14. Oxalyl-Coa Carboxy-Lyase (Formyl-Coa-Forming), EC 4.1.1.8
   H+ + Oxalyl-CoA → Formyl-CoA + CO2  (cytosol)
   Genes: mnv:MNVI_11170